Regulon: Bv4_084740_hqpd targets
Species: Beta vulgaris
Database: PlantRegMap
Method: promoter scan with the factor's binding motif, no further support

Genes with the motif in their promoter (479):
Bv1_000980_ohtg, Bv1_001430_nmiw, Bv1_001610_mupk, Bv1_001740_xahi, Bv1_001970_eooz, Bv1_002120_hdgf, Bv1_002530_kaif, Bv1_003080_pqkd, Bv1_003690_ywzh, Bv1_004520_shpz, Bv1_004610_cxfz, Bv1_004800_nafi, Bv1_005200_opxx, Bv1_005220_jhnf, Bv1_005340_igmi, Bv1_005600_asku, Bv1_005660_fmrp, Bv1_006330_dnji, Bv1_006900_adqt, Bv1_006980_ooqx, Bv1_007000_kfwm, Bv1_007030_ymaw, Bv1_007080_jsgc, Bv1_008410_ciik, Bv1_008830_rexn,
Bv1_008920_shag, Bv1_009000_oyaw, Bv1_009421z43, Bv1_011300_oxqt, Bv1_011640_nuic, Bv1_012020_ohmh, Bv1_012130_kszk, Bv1_012200_mkxn, Bv1_013021z145, Bv1_013541z168, Bv1_014270_zory, Bv1_014290_iccf, Bv1_014330_ttrp, Bv1_015221z223, Bv1_015590_gumk, Bv1_015800_zdzp, Bv1_015930_ddaa, Bv1_016440_cupi, Bv1_016900_oepg, Bv1_017500_wtdt, Bv1_017510_akrj, Bv1_017970_aiai, Bv1_018400_ynnt, Bv1_019100_rauo, Bv1_019530_mcie,
Bv1_020601z254, Bv1_020630_wacm, Bv1_020680_ftta, Bv1_021020_qtds, Bv1_022281z302, Bv1_022930_sfmz, Bv2_023780_zeoj, Bv2_024060_rayu, Bv2_024230_jayh, Bv2_024240_apyt, Bv2_024470_azrf, Bv2_025990_gnmo, Bv2_026010_gmmc, Bv2_026060_drjp, Bv2_026630_ftjp, Bv2_026640_jxpp, Bv2_026760_czkr, Bv2_026780_zdeh, Bv2_026820_qkgn, Bv2_027100_wurp, Bv2_027190_nsgm, Bv2_028430_cswo, Bv2_029210_mrro, Bv2_030070_rqyy, Bv2_030530_xwow,
Bv2_030560_jqwi, Bv2_031380_gjas, Bv2_032080_gqda, Bv2_032250_pazy, Bv2_033450_acmm, Bv2_034870_yutc, Bv2_036290_yxuq, Bv2_036820_jhha, Bv2_036970_oquz, Bv2_037230_zfii, Bv2_037340_ewqy, Bv2_038670_ihau, Bv2_039870_kdkj, Bv2_040861z561, Bv2_041080_yeyn, Bv2_041341z571, Bv2_041590_swhy, Bv2_042120_xjhp, Bv2_042590_mszi, Bv2_042790_cnzf, Bv2_043420_qkgm, Bv2_044050_auis, Bv2_044590_etnf, Bv2_044600_drzk, Bv2_045480_fsfp,
Bv2_045490_zhzx, Bv2_045820_aocr, Bv2_046130_pqko, Bv2_046160_keat, Bv2_046180_aojf, Bv2_046360_oeyo, Bv2_047880_zpwj, Bv3_048710_ekeq, Bv3_049720_frmg, Bv3_050330_pscf, Bv3_050960_mwcd, Bv3_051050_qrsy, Bv3_052580_wurf, Bv3_053960_gwqm, Bv3_054260_taxs, Bv3_055231z698, Bv3_056000_nmrx, Bv3_056200_gsfa, Bv3_056250_qmyy, Bv3_058191z746, Bv3_059720_tshd, Bv3_059910_csuc, Bv3_060280_umsq, Bv3_060330_ipeq, Bv3_060380_koim,
Bv3_060780_dpcs, Bv3_061450_niim, Bv3_062310_rhkr, Bv3_063640_gaoz, Bv3_063690_hnes, Bv3_063750_qqqz, Bv3_064460_jhcc, Bv3_066540_sqpz, Bv3_066590_ignp, Bv3_066870_nimt, Bv3_066890_xqtu, Bv3_067580_ukqh, Bv3_068620_nrdi, Bv3_068910_iadf, Bv3_068970_ejaj, Bv3_070220_psqc, Bv3_070260_iznp, Bv3_070440_wtti, Bv3_070570_dtkw, Bv3_070770_fqsz, Bv4_071680_fstq, Bv4_072140_wcty, Bv4_073290_epoj, Bv4_073710_zzht, Bv4_073990_ompo,
Bv4_074690_jaxj, Bv4_075090_eqry, Bv4_075120_xptm, Bv4_075770_qfok, Bv4_076510_jyhw, Bv4_076660_prst, Bv4_077570_aoqa, Bv4_077880_fzpt, Bv4_078380_khtg, Bv4_078950_psze, Bv4_079140_xstj, Bv4_079300_hagt, Bv4_080140_sifg, Bv4_081200_rtsu, Bv4_081220_zwet, Bv4_082220_fjik, Bv4_084510_ndwr, Bv4_084980_tyxm, Bv4_085000_ftde, Bv4_085820_ihek, Bv4_086411z1080, Bv4_086480_kgkj, Bv4_086650_epks, Bv4_086881z1099, Bv4_087170_ygkw,
Bv4_087320_qyoc, Bv4_087551z1116, Bv4_087551z1117, Bv4_088990_hqhd, Bv4_090120_xupn, Bv4_090670_join, Bv4_090680_kuar, Bv4_090790_ooga, Bv4_090860_okxj, Bv4_092961z1168, Bv4_093110_kugs, Bv4_093270_mres, Bv4_093280_oymp, Bv4_093360_hmky, Bv4_093640_apwc, Bv4_093850_tari, Bv4_093990_kkod, Bv4_094041z1194, Bv4_095250_zasw, Bv4_096071z1261, Bv4_096590_tirp, Bv5_098320_mkhi, Bv5_099480_gnes, Bv5_099750_hegi, Bv5_100320_epcx,
Bv5_100440_zunh, Bv5_101320_acoe, Bv5_101570_rcni, Bv5_101810_whha, Bv5_101830_qjgd, Bv5_102310_mqzq, Bv5_102690_xfmx, Bv5_104061z1346, Bv5_104410_qmwx, Bv5_104600_ssrc, Bv5_104690_mrao, Bv5_104720_oodf, Bv5_104940_zody, Bv5_105000_oakd, Bv5_105640_aysw, Bv5_106250_gkpo, Bv5_106460_xcfq, Bv5_106890_fweu, Bv5_107510_xmkq, Bv5_107520_onqs, Bv5_107730_otke, Bv5_107740_ewgx, Bv5_107881z1402, Bv5_108330_nomq, Bv5_108420_djtu,
Bv5_108480_xttp, Bv5_109091z1434, Bv5_109890_hnzo, Bv5_110400_curo, Bv5_112720_fuem, Bv5_113460_zztx, Bv5_113960_zxur, Bv5_115380_ycts, Bv5_115670_jkio, Bv5_116440_fwsd, Bv5_117220_nsie, Bv5_118200_cnzu, Bv5_118600_kqmn, Bv5_118750_jsff, Bv5_118930_yzhx, Bv5_119450_qjrg, Bv5_121090_zxzp, Bv5_121340_cuxq, Bv5_122670_ojhr, Bv5_122770_hocu, Bv5_122780_mxrq, Bv5_124250_fawu, Bv5_124790_ktxf, Bv5_125231z1727, Bv5_126230_mnto,
Bv5_126370_tmuf, Bv5_126860_jrqp, Bv6_127230_heax, Bv6_128030_scua, Bv6_128051z1796, Bv6_129430_jcsf, Bv6_129500_cgog, Bv6_129520_qahu, Bv6_130390_znuw, Bv6_131120_tkyo, Bv6_131310_dwhx, Bv6_131850_txhn, Bv6_131860_wjqu, Bv6_132450_mzio, Bv6_133080_drem, Bv6_133340_zkhw, Bv6_133750_zxcf, Bv6_136850_qpam, Bv6_136980_zfih, Bv6_137010_taod, Bv6_137360_oxse, Bv6_137930_hmdf, Bv6_137950_sedp, Bv6_138400_whec, Bv6_138670_qaws,
Bv6_139460_qytc, Bv6_139751z1881, Bv6_139940_wqsk, Bv6_140271z1894, Bv6_140281z1897, Bv6_141230_nfzd, Bv6_141260_tdrh, Bv6_141760_kazg, Bv6_142251z1958, Bv6_142360_doog, Bv6_143581z2014, Bv6_144131z2040, Bv6_144590_orph, Bv6_144670_fumc, Bv6_146170_pafu, Bv6_147000_egni, Bv6_147170_gzpx, Bv6_147980_dzcp, Bv6_148331z2173, Bv6_148500_cagy, Bv6_149750_hpzo, Bv6_150280_xkfx, Bv6_150330_twkm, Bv6_150390_satn, Bv6_150391z2185,
Bv6_150410_uygz, Bv6_151040_hqoi, Bv6_151950_fqkn, Bv6_152130_txsi, Bv6_153830_pdmn, Bv6_155080_xdnm, Bv6_156210_edcd, Bv7_156570_pszn, Bv7_157190_onsf, Bv7_157990_noks, Bv7_158680_sxkq, Bv7_159280_eahj, Bv7_159840_cugk, Bv7_159880_nyaj, Bv7_160151z2293, Bv7_160160_nqkh, Bv7_160740_shwg, Bv7_161151z2314, Bv7_161670_dopo, Bv7_161711z2324, Bv7_161720_aoyz, Bv7_162110_ptzm, Bv7_162161z2337, Bv7_162840_npek, Bv7_163541z2376,
Bv7_163760_icpd, Bv7_165930_mpxt, Bv7_165970_dpqj, Bv7_166940_kzqe, Bv7_167480_hucm, Bv7_167541z2557, Bv7_169350_wpqt, Bv7_169520_osqk, Bv7_171181z2593, Bv7_171970_nchd, Bv7_172050_sdpx, Bv7_172060_jids, Bv7_172100_jusr, Bv7_172830_cntw, Bv7_173010_zyzr, Bv7_173470_fxer, Bv7_173910_jprc, Bv7_174300_nrqq, Bv7_174440_mfxw, Bv7_174900_kkgj, Bv7_175720_xxez, Bv7_176240_cpqe, Bv7_176950_exwk, Bv7_177030_ccug, Bv7_177130_ijxt,
Bv7_177381z2630, Bv7_177510_ffme, Bv7_178160_maqt, Bv7_178900_yxoo, Bv7_179290_kcrj, Bv7_179720_isdo, Bv8_181210_fdgq, Bv8_182190_rhng, Bv8_182470_rroc, Bv8_182640_kmni, Bv8_184061z2716, Bv8_184070_arhy, Bv8_184090_ucmw, Bv8_184650_dqjr, Bv8_185260_daod, Bv8_185300_wndh, Bv8_185940_xmhg, Bv8_186780_wqey, Bv8_187260_yjdr, Bv8_187320_jypn, Bv8_187540_fmma, Bv8_189070_gcxn, Bv8_189790_rwhp, Bv8_191140_ytsx, Bv8_191181z2912,
Bv8_192860_jxyz, Bv8_193690_atna, Bv8_193700_oayw, Bv8_193870_rtds, Bv8_194010_psrm, Bv8_194170_wwui, Bv8_194240_jdpp, Bv8_194940_kcmh, Bv8_195520_xhix, Bv8_195810_tynn, Bv8_195840_uooi, Bv8_196030_asri, Bv8_196260_ukur, Bv8_196380_nsaq, Bv8_197440_jnqo, Bv8_197961z2942, Bv8_198660_ngds, Bv8_201060_epwr, Bv8_201930_mjfy, Bv9_203110_zafm, Bv9_203900_hfrn, Bv9_203960_uxns, Bv9_204240_hkpq, Bv9_204250_njqf, Bv9_204930_fqox,
Bv9_205610_ofhn, Bv9_206670_feis, Bv9_208370_cpuq, Bv9_208530_ycgs, Bv9_208590_puum, Bv9_209050_ujic, Bv9_209240_nxdc, Bv9_209560_zjix, Bv9_209950_rwdm, Bv9_210080_dkux, Bv9_210540_qwyq, Bv9_210630_jwys, Bv9_210730_pjza, Bv9_210960_tioy, Bv9_211630_wjha, Bv9_212231z3270, Bv9_213200_dzjk, Bv9_213990_onfs, Bv9_214020_yrzt, Bv9_215310_pejm, Bv9_216170_jsqf, Bv9_217000_itsw, Bv9_217240_scch, Bv9_217300_hahz, Bv9_217340_kats,
Bv9_217450_dkdw, Bv9_218260_qqxq, Bv9_219510_hdyh, Bv9_219600_wjnj, Bv9_219760_dthc, Bv9_221200_nqdi, Bv9_221820_pqne, Bv9_222020_oupx, Bv9_222040_nzjt, Bv9_222330_fsfa, Bv9_222730_myiy, Bv9_225130_tdme, Bv9_226080_dqme, Bv_000020_wffg, Bv_000080_qgzg, Bv_000491z10, Bv_000860_gzwo, Bv_001450_xrfo, Bv_002400_rodq, Bv_002471z80, Bv_002700_gzok, Bv_003440_hupu, Bv_004130_fkwc, Bv_004440_xdnd, Bv_004510_feaw,
Bv_005951z188, Bv_006460_trdy, Bv_006680_dtqw, Bv_008180_zaaz, Bv_008660_epcp, Bv_009430_arje, Bv_011311z343, Bv_011430_fxkz, Bv_011790_qkdw, Bv_011791z361, Bv_012010_tmhp, Bv_012670_zzfs, Bv_013241z415, Bv_014761z486, Bv_016861z672, Bv_016941z686, Bv_017361z756, Bv_018390_iqyk, Bv_021330_oxpq, Bv_023711z2002, Bv_027611z2816, Bv_029661z3320, Bv_032561z4119, Bv_035791z5254, Bv_035830_whpc,
Bv_042181z8490, Bv_042311z8581, Bv_042621z8833, Bv_042671z8877
